Benzoate degradation in Stutzerimonas nosocomialis
Subsystem of 1056496.3 (emmamglass/ProbioticsAndWomensHealth), a genome-scale metabolic model of Stutzerimonas nosocomialis. It holds 13 reactions and 25 genes.
The model file names no subsystems; reactions are grouped by the subsystem or pathway that their identifiers have in BiGG, VMH, KEGG or MetaCyc, so a group may be only a fragment of its pathway.
Gene identifiers with a prefix, such as cbw:RR42_s3042, appear to be sequence matches in KEGG and can belong to other species.

reaction | equation | compartment | EC | gene rule | PMID
rxn03617_c: 3-hydroxypimeloyl-CoA:NAD+ oxidoreductase | 3-Hydroxypimelyl-CoA + NAD <=> 3-Ketopimelyl-CoA + NADH + H+ | cytosol | 1.1.1.259 | cbw:RR42_s3042 or pstu:UIB01_21570 or pman:OU5_3201 or ngv:CDO52_07320 or psj:PSJM300_06755 | -
rxn03866_c: dicarboxylate 3oxoacyl-coa thiolase (c7:0) | CoA + 3-Ketopimelyl-CoA <=> Glutaryl-CoA + Acetyl-CoA | cytosol | 2.3.1.- | palc:A0T30_14510 or psa:PST_2502 | -
rxn00962_c: 4-Hydroxybenzoate,Nadph:Oxygen Oxidoreductase (3-Hydroxylating) | NADPH + O2 + H+ + 4-Hydroxybenzoate => Protocatechuate + H2O + NADP | cytosol | 1.14.13.2, 1.14.13.33 | ppuh:B479_15065 | -
rxn01192_c: Protocatechuate:oxygen 3,4-oxidoreductase (decyclizing) | O2 + Protocatechuate => 3-Carboxy-cis,cis-muconate + 2 H+ | cytosol | 1.13.11.3 | pfv:Psefu_2781 or pcq:PcP3B5_13020 | -
rxn34632_c: (S)-3-Hydroxybutanoyl-CoA:NADP+ oxidoreductase | NADPH + H+ + Acetoacetyl-CoA <=> NADP + (S)-3-Hydroxybutyryl-CoA | cytosol | 1.1.1.157 | ppw:PputW619_4530 or pstt:CH92_02085 | -
rxn02483_c: 4-Carboxymuconolactone carboxy-lyase | 4-Carboxymuconolactone + H+ => CO2 + 3-oxoadipate-enol-lactone | cytosol | 4.1.1.44 | rhy:RD110_24780 or avn:Avin_38170 or pstt:CH92_13625 | -
rxn02144_c: 4-Carboxymethylbut-3-en-4-olide enol-lactonohydrolase | 3-oxoadipate-enol-lactone + H2O <=> 3-Oxoadipate + H+ | cytosol | 3.1.1.24 | mesp:C1M53_21090 or sgs:AVL59_26155 or pre:PCA10_26050 or samb:SAM23877_2856 or sjp:SJA_C1-25160 or aeo:O23A_p1968 | -
rxn02369_c: 2-Carboxy-2,5-dihydro-5-oxofuran-2-acetate lyase (decyclizing) | 4-Carboxymuconolactone => 3-Carboxy-cis,cis-muconate + H+ | cytosol | 5.5.1.2 | psz:PSTAB_1165 | -
rxn01096_c: 2,3-Dihydroxybenzoate:oxygen 3,4-oxidoreductase (decyclizing) | 2,3-Dihydroxybenzoate + O2 => 3-Carboxy-2-hydroxymuconate semialdehyde + H+ | cytosol | 1.13.11.14 | zal:AZF00_03845 | -
rxn03897_c: benzoate 1,2-dioxygenase | NADH + O2 + H+ + Benzoate => cis-1,2-dihydroxybenzoate + NAD | cytosol | 1.14.12.10 | hoh:Hoch_5279 | -
rxn03898_c: rxn03898 | NADPH + O2 + H+ + Benzoate => NADP + cis-1,2-dihydroxybenzoate | cytosol | 1.14.12.10 | hoh:Hoch_5279 | -
rxn00004_c: 4-Hydroxy-4-Methyl-2-Oxoglutarate Pyruvate-Lyase (Pyruvate-Forming) | Parapyruvate <=> 2 Pyruvate | cytosol | 4.1.3.17 | mll:B1R94_23490 | -
rxn00255_c: 4-Carboxy-4-Hydroxy-2-Oxoadipate Oxaloacetate-Lyase (Pyruvate-Forming) | 4-Carboxy-4-hydroxy-2-oxoadipate <=> Pyruvate + Oxaloacetate | cytosol | 4.1.3.17 | mll:B1R94_23490 | -